MapMan bin: RNA biosynthesis > DNA-dependent RNA polymerase complexes > RNA polymerase III complex > subunit NRPC1
Species: Chenopodium quinoa
Database: MapMan bin assignment (MapMan store resource 546)
Identifier: 15.1.3.1
Parent bin: RNA biosynthesis > DNA-dependent RNA polymerase complexes > RNA polymerase III complex

Genes assigned to this bin (2):
- aur62035701-ra
- aur62025018-ra
